DNA replication - Vairimorpha ceranae
KEGG pathway nce03030
Organism: Vairimorpha ceranae (Eukaryotes > Fungi > Fungi incertae sedis > Microsporidia)
The steps and any description are KEGG's general ones. This genome's genes are matched to them by orthology.
Class: Genetic Information Processing > Replication and repair

## Genes
- NCER_100307: hypothetical protein [K07466]
- NCER_100127: hypothetical protein [K04802]
- NCER_101198: hypothetical protein [K04799; EC 3.1.-.-]
- NCER_100511: hypothetical protein [K10747; EC 6.5.1.1, 6.5.1.6, 6.5.1.7]
- NCER_100120: hypothetical protein [K02320; EC 2.7.7.7]
- NCER_100595: hypothetical protein [K02321]
- NCER_101019: hypothetical protein [K02684; EC 2.7.7.102]
- NCER_101366: hypothetical protein [K02685]
- NCER_101069: hypothetical protein [K02327; EC 2.7.7.7]
- NCER_102193: hypothetical protein [K02328]
- NCER_100184: hypothetical protein [K02324; EC 2.7.7.7]
- NCER_100901: hypothetical protein [K02540; EC 5.6.2.3]
- NCER_101269: hypothetical protein [K02541; EC 5.6.2.3]
- NCER_101839: hypothetical protein [K02212; EC 5.6.2.3]
- NCER_100964: hypothetical protein [K02209; EC 5.6.2.3]
- NCER_101422: hypothetical protein [K02542; EC 5.6.2.3]
- NCER_100966: hypothetical protein [K10739]
- NCER_101643: hypothetical protein [K10754]
- NCER_100948: hypothetical protein [K10755]
- NCER_100257: hypothetical protein [K10755]
- NCER_101043: hypothetical protein [K10756]
- NCER_101227: hypothetical protein [K10756]
- NCER_102091: hypothetical protein [K10743; EC 3.1.26.4]
